Fructose and mannose metabolism - Mycoplasma nasistruthionis
KEGG pathway mnh00051
Organism: Mycoplasma nasistruthionis (Prokaryotes > Bacteria > Mycoplasmatota > Mycoplasma)
Projected from a reference pathway through KEGG orthologs, so not all of it need apply to this organism.
Class: Metabolism > Carbohydrate metabolism

[Reactions]
* D-Glyceraldehyde 3-phosphate <=> Glycerone phosphate (R01015, EC 5.3.1.1). Catalysed by triosephosphate isomerase (TIM): FG904_00670.
* D-Allose 6-phosphate <=> D-Allulose 6-phosphate (R09030, EC 5.3.1.6). Catalysed by ribose 5-phosphate isomerase B: FG904_01270.
* D-Allulose 6-phosphate <=> D-Fructose 6-phosphate (R09031, EC 5.1.3.-). Catalysed by D-allulose-6-phosphate 3-epimerase: FG904_01930.
